A KEGG organism pathway
Organism: Pseudomonas kribbensis (Prokaryotes > Bacteria > other Gammaproteobacteria > Pseudomonas)
The steps and any description are KEGG's general ones. This genome's genes are matched to them by orthology.
Only part of this genome's gene assignments is listed here.

## Reaction sequence 1 (genes listed for only part of it)
Step 1: D-Glucose 1-phosphate => ADP-glucose. Reaction R00948.
Step 2: ADP-glucose => Amylose. ADP-glucose + Amylose <=> ADP + Amylose (R02421, EC 2.4.1.21). Catalysed by starch synthase: DLD99_13375.
Step 3: Amylose <=> Starch (R02110, EC 2.4.1.18). Catalysed by 1,4-alpha-glucan branching enzyme: DLD99_13305.
Step 4: Starch => Maltodextrin. Starch + n H2O <=> (n+1) Maltodextrin (R11261, EC 3.2.1.68). Catalysed by isoamylase: glgX (DLD99_13350).
Step 5: Maltodextrin <=> 1-alpha-D-[(1->4)-alpha-D-Glucosyl](n-1)-alpha-D-glucopyranoside (R01824, EC 5.4.99.15). Catalysed by (1->4)-alpha-D-glucan 1-alpha-D-glucosylmutase: DLD99_13360.
Step 6: 1-alpha-D-[(1->4)-alpha-D-Glucosyl](n-1)-alpha-D-glucopyranoside => alpha,alpha-Trehalose. 1-alpha-D-[(1->4)-alpha-D-Glucosyl](n-1)-alpha-D-glucopyranoside + H2O <=> alpha,alpha-Trehalose + Maltodextrin (R11256, EC 3.2.1.141). Catalysed by maltooligosyltrehalose trehalohydrolase: treZ (DLD99_13370).

## Reaction sequence 2
Step 1: Starch => D-Glucose 1-phosphate. Starch + Orthophosphate <=> Amylose + D-Glucose 1-phosphate (R02111, EC 2.4.1.1). Catalysed by glycogen phosphorylase: DLD99_02045; 4-alpha-glucanotransferase: malQ (DLD99_13365).
Step 2: D-Glucose 1-phosphate <=> D-Glucose 6-phosphate (R08639, EC 5.4.2.2). Catalysed by phosphoglucomutase: DLD99_13995; phosphomannomutase / phosphoglucomutase: DLD99_28135.

## Further reactions
  D-Glucose 1-phosphate => UDP-glucose. UTP + D-Glucose 1-phosphate <=> Diphosphate + UDP-glucose (R00289, EC 2.7.7.9). Catalysed by UTP--glucose-1-phosphate uridylyltransferase: galU (DLD99_15315), galU (DLD99_19160).
  D-Glucose 1-phosphate => CDP-glucose. CTP + D-Glucose 1-phosphate <=> Diphosphate + CDP-glucose (R00956, EC 2.7.7.33). Catalysed by glucose-1-phosphate cytidylyltransferase: rfbF (DLD99_08305).
  D-Glucose => D-Glucose 6-phosphate. ATP + D-Glucose <=> ADP + D-Glucose 6-phosphate (R00299, EC 2.7.1.2). Catalysed by glucokinase: DLD99_22080.
  D-Glucose 6-phosphate <=> D-Fructose 6-phosphate (R00771, EC 5.3.1.9). Catalysed by glucose-6-phosphate isomerase: DLD99_24490.
  alpha-Maltose 1-phosphate => Amylose. alpha-Maltose 1-phosphate + Amylose(n) <=> Orthophosphate + Amylose(n+2) (R09994, EC 2.4.99.16). Catalysed by starch synthase (maltosyl-transferring): DLD99_13295.
  Cellobiose => D-Glucose. Cellobiose + H2O <=> 2 D-Glucose (R00306, EC 3.2.1.21). Catalysed by beta-glucosidase: DLD99_07210.
  Cellodextrin => Cellobiose + D-Glucose. Cellodextrin + (n-2) H2O <=> (n-2) D-Glucose + Cellobiose (R02887, EC 3.2.1.21). Catalysed by beta-glucosidase: DLD99_07210.
  Starch <=> Dextrin + Maltose (R02112, EC 3.2.1.1). Catalysed by maltose alpha-D-glucosyltransferase / alpha-amylase: treS (DLD99_13300).
  Maltose <=> alpha,alpha-Trehalose (R01557, EC 5.4.99.16). Catalysed by maltose alpha-D-glucosyltransferase / alpha-amylase: treS.
  Maltose => D-Glucose + Amylose. Amylose + n D-Glucose <=> n Maltose (R05196, EC 2.4.1.25). Catalysed by 4-alpha-glucanotransferase: malQ.
  Maltodextrin => Maltose. Maltodextrin + H2O <=> Maltose (R11262, EC 3.2.1.1). Catalysed by maltose alpha-D-glucosyltransferase / alpha-amylase: treS.
  D-Fructose => D-Fructose 6-phosphate. ATP + D-Fructose <=> ADP + D-Fructose 6-phosphate (R00760, EC 2.7.1.4). Catalysed by fructokinase: DLD99_13825.
  beta-D-Glucoside => D-Glucose. beta-D-Glucoside + H2O <=> D-Glucose + ROH (R03527, EC 3.2.1.21). Catalysed by beta-glucosidase: DLD99_07210.

The pathway described above: Starch and sucrose metabolism - Pseudomonas kribbensis
KEGG pathway pke00500
Class: Metabolism > Carbohydrate metabolism
